Organism: Cajanus cajan

Inferred computationally, by protein orthology, from the curated rice pathway; names of forms and residue numbers follow that pathway's proteins.

Steps:

Reaction 1: Phenylalanine ammonia-lyase
Equation: L-Phe -> NH3 + trans-cinnamate
Location: cytosol
Catalyst: Homologues of phenylalanine ammonia-lyase (LOC_OS04G43760.1), phenylalanine ammonia-lyase activity (EC 4.3.1.24)
Where:
  L-Phe = L-phenylalanine zwitterion
  trans-cinnamate = trans-cinnamic acid
  Homologues of phenylalanine ammonia-lyase (LOC_OS04G43760.1) = any of C.cajan_12910, C.cajan_24714, C.cajan_48183, C.cajan_09840
Follows, from another pathway: aromatic amino acid transferase

Members (4): C.cajan_09840, C.cajan_12910, C.cajan_24714, C.cajan_48183

These steps make up the pathway: Phenylpropanoid biosynthesis, initial reactions
Plant Reactome R-CCA-1119582; GO: coumarin biosynthetic process (GO:0009805)

Parent pathway: Secondary metabolism